One subsystem of Gut microbiome atlas model msp_0406, a genome-scale metabolic model of unclassified Veillonellaceae (metagenomic species pangenome msp_0406): 4 reactions.
The model file names no subsystems; reactions are grouped by the subsystem or pathway that their identifiers have in BiGG, VMH, KEGG or MetaCyc, so a group may be only a fragment of its pathway.

1. ATP:D-glucose 6-phosphotransferase, EC 2.7.1.1, 2.7.1.2
   ATP + D-Glucose -> ADP + D-glucose-6-phosphate  (cytosol)

2. 1D-myo-Inositol 3-phosphate phosphahydrolase, EC 3.1.3.25
   H2O + Inositol 3-phosphate -> Phosphate + H+ + L-Inositol  (cytosol)

3. dTTP:alpha-D-glucose-1-phosphate thymidylyltransferase, EC 2.7.7.24, 2.7.7.33
   Glucose-1-phosphate + TTP <-> PPi + dTDPglucose  (cytosol)

4. dTDPglucose 4,6-hydro-lyase, EC 4.2.1.46
   dTDPglucose -> H2O + dTDP-4-oxo-6-deoxy-D-glucose  (cytosol)

Subsystem: Streptomycin biosynthesis